Organism: Neisseria zalophi. Proteins placed by automatic annotation (unreviewed entries).

Sub-pathway: dimethylallyl diphosphate from (2E)-4-hydroxy-3-methylbutenyl diphosphate
Step 1 of 1: 4-hydroxy-3-methylbut-2-enyl diphosphate reductase (EC 1.17.7.4). Genes: ispH (D0T92_02815, A0A5J6PS68)
  isopentenyl diphosphate + 2 oxidized [2Fe-2S]-[ferredoxin] + H2O = (2E)-4-hydroxy-3-methylbut-2-enyl diphosphate + 2 reduced [2Fe-2S]-[ferredoxin] + 2 H(+) [RHEA:24488]
  dimethylallyl diphosphate + 2 oxidized [2Fe-2S]-[ferredoxin] + H2O = (2E)-4-hydroxy-3-methylbut-2-enyl diphosphate + 2 reduced [2Fe-2S]-[ferredoxin] + 2 H(+) [RHEA:24825]

Pathway: dimethylallyl diphosphate biosynthesis (isoprenoid biosynthesis) in Neisseria zalophi.
